L-arabinan degradation in Dacryopinax primogenitus

Class: Glycan metabolism. Proteins placed by automatic annotation (unreviewed entries).

Other members. Genes: DACRYDRAFT_96614 (M5FRS9), DACRYDRAFT_57515 (M5FT57), DACRYDRAFT_104150 (M5G5X9)
